Hydrolases: acting on carbon-nitrogen bonds, other than peptide bonds (EC 3.5) in the metabolic network bigg_iSB619 of Staphylococcus aureus (strain N315)

- N-Benzoylglycine amidohydrolase (NBAH): N-benzoylglycine + H2O <=> benzoate + glycine [cytoplasm]. Genes: SA1230. EC 3.5.1.32
- Nicotinamidase (NNAM): nicotinamide + H2O => nicotinate + NH4(+) [cytoplasm]. Genes: SA1734. EC 3.5.1.19
- Succinyl-diaminopimelate desuccinylase (SDPDS): N-succinyl-(2S,6S)-2,6-diaminopimelate + H2O => succinate + (2S,6S)-2,6-diaminopimelate [cytoplasm]. Genes: SA1814 or SA1572. EC 3.5.1.18
- Pyrazinamidase (PYRZAM): maleamate + H2O => maleate + NH4(+) [cytoplasm]. Genes: SA1734. EC 3.5.1.107
- Phosphoribosyl-AMP cyclohydrolase (PRAMPC): 1-(5-Phosphoribosyl)-AMP + H2O => 1-(5-phospho-beta-D-ribosyl)-5-[(5-phospho-beta-D-ribosylamino)methylideneamino]imidazole-4-carboxamide + 3 H(+) [cytoplasm]. Genes: SA2464. EC 3.5.4.19
- Arginine deiminase (ARGDr): NH4(+) + L-citrulline <=> L-arginine + H2O [cytoplasm]. Genes: SA2428. EC 3.5.3.6
- DCMP deaminase (DCMPDA): H(+) + dCMP + H2O <=> dUMP + NH4(+) [cytoplasm]. Genes: comEB. EC 3.5.4.12
- IMP cyclohydrolase (IMPC): IMP + H2O <=> 5-formamido-1-(5-phospho-D-ribosyl)imidazole-4-carboxamide [cytoplasm]. Genes: SA0925. EC 3.5.4.10, 2.1.2.3
- Methenyltetrahydrofolate cyclohydrolase (MTHFC): (6R)-10-formyltetrahydrofolate + H(+) <=> (6R)-5,10-methenyltetrahydrofolate + H2O [cytoplasm]. Genes: SA1553. EC 3.5.4.9
- Urease (UREA): urea + 2 H(+) + H2O => CO2 + 2 NH4(+) [cytoplasm]. Genes: ureD and SA2084 and SA2083 and SA2082 and SA2085 and SA2086 and SA2087. EC 3.5.1.5
- Glucosamine-6-phosphate deaminase (G6PDA): alpha-D-glucosamine 6-phosphate + H2O => beta-D-fructose 6-phosphate + NH4(+) [cytoplasm]. Genes: SA0527. EC 3.5.99.6
- Imidazolonepropionase (IZPN): 4-imidazolone-5-propanoate + H2O => N-formimidoyl-L-glutamate [cytoplasm]. Genes: SA2121. EC 3.5.2.7
- GTP cyclohydrolase II (GTPCII): GTP + 3 H2O => 2,5-diamino-6-hydroxy-4-(5-phosphoribosylamino)-pyrimidine + diphosphate + 2 H(+) + formate [cytoplasm]. Genes: SA1587. EC 3.5.4.25
- Diaminohydroxyphosphoribosylaminopyrimidine deaminase (DHPPDA): 2,5-diamino-6-hydroxy-4-(5-phosphoribosylamino)-pyrimidine + H(+) + H2O => 5-amino-6-(5-phospho-D-ribosylamino)uracil + NH4(+) [cytoplasm]. Genes: ribD. EC 3.5.4.26
- GTP cyclohydrolase I (GTPCI): GTP + H2O <=> 7,8-dihydroneopterin 3'-triphosphate + H(+) + formate [cytoplasm]. Genes: SA0683. EC 3.5.4.16
- N-acetylglucosamine-6-phosphate deacetylase (AGDC): alpha-D-glucosamine 6-phosphate + acetate <=> N-acetyl-beta-D-glucosamine 6-phosphate + H2O [cytoplasm]. Genes: nagA. EC 3.5.1.25
- Cytidine deaminase (CYTD): cytidine + H(+) + H2O => uridine + NH4(+) [cytoplasm]. Genes: cdd. EC 3.5.4.5
- L-asparaginase (ASNN): L-asparagine + H2O => L-aspartate + NH4(+) [cytoplasm]. Genes: ansA. EC 3.5.1.1, 3.4.19.5
- Agmatinase (AGMT): agmatine + H2O => urea + putrescine [cytoplasm]. Genes: SA1968. EC 3.5.3.1
- N-acetylmuramoyl-L-alanine amidase (AMAA): N-Acetyl-D-muramoyl-L-alanine + H2O => L-alanine + N-Acetyl-D-muramoate [cytoplasm]. Genes: SA2100 or SA2437 or SA0905 or SA1458. EC 3.5.1.28
- Arginase (ARGN): L-arginine + H2O => urea + L-ornithine [cytoplasm]. Genes: SA1968. EC 3.5.3.1
- Dihydroorotase (DHORTS): (S)-dihydroorotate + H2O <=> N-carbamoyl-L-aspartate + H(+) [cytoplasm]. Genes: SA1044. EC 3.5.2.3
- Formimidoylglutamase (FGLU): N-formimidoyl-L-glutamate + H2O => formamide + L-glutamate [cytoplasm]. Genes: SA2125. EC 3.5.3.8
